Vitamin B6 metabolism - Orcinus orca (killer whale)
KEGG pathway oor00750
Organism: Orcinus orca (killer whale) (Eukaryotes > Animals > Mammals > Artiodactyla)
The steps and any description are KEGG's general ones. This genome's genes are matched to them by orthology.
Class: Metabolism > Metabolism of cofactors and vitamins

## Reactions
2-Oxo-3-hydroxy-4-phosphobutanoate <=> O-Phospho-4-hydroxy-L-threonine. O-Phospho-4-hydroxy-L-threonine + 2-Oxoglutarate <=> 2-Oxo-3-hydroxy-4-phosphobutanoate + L-Glutamate (R05085, EC 2.6.1.52). Catalysed by phosphoserine aminotransferase: 101279373.
Pyridoxine phosphate => Pyridoxal phosphate. Pyridoxine phosphate + Oxygen <=> Hydrogen peroxide + Pyridoxal phosphate (R00278, EC 1.4.3.5). Catalysed by pyridoxamine 5'-phosphate oxidase: PNPO (101271647).
Pyridoxal => Pyridoxal phosphate. ATP + Pyridoxal <=> ADP + Pyridoxal phosphate (R00174, EC 2.7.1.35). Catalysed by pyridoxine kinase: PDXK (101282696).
Pyridoxal phosphate => Pyridoxal. Pyridoxal phosphate + H2O <=> Pyridoxal + Orthophosphate (R00173, EC 3.1.3.74). Catalysed by pyridoxal phosphate phosphatase PHOSPHO2: 101284599, PHOSPHO2 (101285843).
Pyridoxal => 4-Pyridoxate. Pyridoxal + Oxygen + H2O <=> 4-Pyridoxate + Hydrogen peroxide (R01709, EC 1.2.3.1). Catalysed by aldehyde oxidase: AOX1 (101285123).
Pyridoxine <=> Pyridoxal. Pyridoxine + Oxygen <=> Pyridoxal + Hydrogen peroxide (R01711, EC 1.4.3.5). Catalysed by pyridoxamine 5'-phosphate oxidase: PNPO.
Pyridoxine => Pyridoxine phosphate. ATP + Pyridoxine <=> ADP + Pyridoxine phosphate (R01909, EC 2.7.1.35). Catalysed by pyridoxine kinase: PDXK.
Pyridoxine phosphate => Pyridoxine. Pyridoxine + Orthophosphate <=> Pyridoxine phosphate + H2O (R01911, EC 3.1.3.74). Catalysed by pyridoxal phosphate phosphatase PHOSPHO2: 101284599, PHOSPHO2.
Pyridoxamine phosphate => Pyridoxal phosphate. Pyridoxamine phosphate + H2O + Oxygen <=> Pyridoxal phosphate + Ammonia + Hydrogen peroxide (R00277, EC 1.4.3.5). Catalysed by pyridoxamine 5'-phosphate oxidase: PNPO.
Pyridoxamine <=> Pyridoxal. Pyridoxamine + H2O + Oxygen <=> Pyridoxal + Ammonia + Hydrogen peroxide (R01710, EC 1.4.3.5). Catalysed by pyridoxamine 5'-phosphate oxidase: PNPO.
Pyridoxamine => Pyridoxamine phosphate. ATP + Pyridoxamine <=> ADP + Pyridoxamine phosphate (R02493, EC 2.7.1.35). Catalysed by pyridoxine kinase: PDXK.
Pyridoxamine phosphate => Pyridoxamine. Pyridoxamine + Orthophosphate <=> Pyridoxamine phosphate + H2O (R02494, EC 3.1.3.74). Catalysed by pyridoxal phosphate phosphatase PHOSPHO2: 101284599, PHOSPHO2.

## Compounds on the reference map, across all species
Pyridoxal phosphate; L-Glutamine; D-Ribose 5-phosphate; D-Glyceraldehyde 3-phosphate; Succinate semialdehyde; Pyridoxal; Glycolaldehyde; D-Erythrose 4-phosphate; Pyridoxine; Pyridoxamine; Pyridoxine phosphate; Pyridoxamine phosphate; 4-Pyridoxate; 4-Pyridoxolactone; 2-(Acetamidomethylene)succinate; 3-Hydroxy-2-methylpyridine-5-carboxylate; 4-Phospho-D-erythronate; 2-(Hydroxymethyl)-4-oxobutanoate; 3-Hydroxy-2-methylpyridine-4,5-dicarboxylate; 2-(Hydroxymethyl)-3-(acetamidomethylene)succinate; 3-Hydroxy-4-hydroxymethyl-2-methylpyridine-5-carboxylate; 2-Methyl-3-hydroxy-5-formylpyridine-4-carboxylate; Isopyridoxal; 5-Pyridoxolactone; 2-Oxo-3-hydroxy-4-phosphobutanoate; O-Phospho-4-hydroxy-L-threonine; 4-Hydroxy-L-threonine; 2-Amino-3-oxo-4-phosphonooxybutyrate; 3-Amino-2-oxopropyl phosphate

## Related pathways
Glycolysis / Gluconeogenesis; Pentose phosphate pathway; Glyoxylate and dicarboxylate metabolism; Butanoate metabolism; Thiamine metabolism
